Protein modification > glycosylation > N-linked glycosylation > paucimannosidic N-glycan formation
Brassica napus, MapMan bin assignment (PLAZA 5.0)

Identifier: 18.1.1.7
Parent bin: Protein modification > glycosylation > N-linked glycosylation
Child terms with annotated genes: Protein modification > glycosylation > N-linked glycosylation > paucimannosidic N-glycan formation > beta-N-acetylhexosaminidase (HEXO) (7)

Protein modification > glycosylation > N-linked glycosylation > paucimannosidic N-glycan formation > beta-N-acetylhexosaminidase (HEXO) (7):
- A04p04690
- A07p32900
- A09p67370
- C01p14840
- C04p37050
- C06p39120
- C08p51680
